Organism: Zoysia japonica ssp. nagirizaki
Source: MapMan bin assignment (PLAZA 5.0)

Genes assigned to this bin (1):
- Zjn_sc00065.1.g00070.1.am.mkhc

MapMan bin: Phytohormone action > salicylic acid > perception and signal transduction > receptor protein (NPR3/4)
Identifier: 11.8.2.1
Parent bin: Phytohormone action > salicylic acid > perception and signal transduction
